One subsystem of EMBL GEMs Bathymodiolus azoricus thioautotrophic gill symbiont BazSymA, a genome-scale metabolic model of Bathymodiolus azoricus thioautotrophic gill symbiont BazSymA: 3 reactions and 1 gene.
The model file names no subsystems; reactions are grouped by the subsystem or pathway that their identifiers have in BiGG, VMH, KEGG or MetaCyc, so a group may be only a fragment of its pathway.

reaction | equation | compartment | EC | gene rule | PMID
3  nucleotidase  3  AMP | H2O + 3'-AMP -> Adenosine + Phosphate | cytosol | 3.1.3.6 | WP_090715236.1 | -
3  nucleotidase  3  cMP | H2O + 3'-cmp -> Cytidine + Phosphate | cytosol | 3.1.3.6 | WP_090715236.1 | -
Deoxycytidine kinase | ATP + Deoxycytidine -> ADP + DCMP + H+ | cytosol | 2.7.1.145, 2.7.1.213, 2.7.1.74 | - | -

Subsystem: Nucleotides and nucleic acids